Organism: Neisseria lactamica. Proteins placed by automatic annotation (unreviewed entries).

Member: tRNA (guanine(46)-N(7))-methyltransferase (EC 2.1.1.33). Genes: trmB (NCTC10616_00873, A0A378VM29)
  guanosine(46) in tRNA + S-adenosyl-L-methionine = N(7)-methylguanosine(46) in tRNA + S-adenosyl-L-homocysteine [RHEA:42708]

Pathway: N(7)-methylguanine-tRNA biosynthesis (trna modification) in Neisseria lactamica.
